One subsystem of EMBL GEMs Moritella viscosa, a genome-scale metabolic model of Moritella viscosa: 11 reactions and 11 genes.
The model file names no subsystems; reactions are grouped by the subsystem or pathway that their identifiers have in BiGG, VMH, KEGG or MetaCyc, so a group may be only a fragment of its pathway.

- Allantoin + H2O → Allantoate + H+ in the cytosol. Allantoinase (EC 3.5.2.5), encoded by WP_045109659.1.
- Cyanate + 3 H+ + Bicarbonate → 2 CO2 + Ammonium in the cytosol. Cyanate aminohydrolase (EC 4.2.1.104), no gene assigned.
- H+ + Nicotinamide adenine dinucleotide - reduced + 2 Nitric oxide → H2O + Nitrous oxide + Nicotinamide adenine dinucleotide in the cytosol. NADH:flavorubredoxin oxidoreductase (EC 1.7.1.14), encoded by WP_045111497.1 and WP_045111498.1.
- Ubiquinol-8 [cytosol] + Nitrate [periplasm] → Ubiquinone-8 [cytosol] + H2O [periplasm] + Nitrite [periplasm]. Nitrate reductase (Ubiquinol-8), encoded by WP_045110272.1 and BT797_RS20305 and BT797_RS20310.
- Menaquinol 8 [cytosol] + Nitrate [periplasm] → Menaquinone 8 [cytosol] + H2O [periplasm] + Nitrite [periplasm]. Nitrate reductase (Menaquinol-8) (periplasm) (EC 1.7.99.4), encoded by WP_045110272.1 and BT797_RS20305 and BT797_RS20310.
- Nicotinamide adenine dinucleotide - reduced + 2 Nitric oxide + 2 O2 → H+ + Nicotinamide adenine dinucleotide + 2 Nitrate in the cytosol. Nitric oxide dioxygenase (EC 1.14.12.17), encoded by hmpA.
- 2 H+ + Nitrate + 2 Reduced ferredoxin → H2O + Nitrite + 2 Oxidized ferredoxin in the cytosol. Ferredoxin-nitrate reductase (EC 1.7.7.2), encoded by BT797_RS12155.
- Nicotinamide adenine dinucleotide phosphate - reduced + 2 Nitric oxide + 2 O2 → H+ + Nicotinamide adenine dinucleotide phosphate + 2 Nitrate in the cytosol. Nitric oxide dioxygenase (EC 1.14.12.17), encoded by hmpA.
- Menaquinol 8 [cytosol] + 2 Nitric oxide [periplasm] → Menaquinone 8 [cytosol] + H2O [periplasm] + Nitrous oxide [periplasm]. Nitric Oxide reductase (cytochrome b) periplasmic, encoded by WP_045108982.1.
- H2O + O2 + Tyramine → 4-Hydroxyphenylacetaldehyde + Hydrogen peroxide + Ammonium in the periplasm. Tyramine:oxygen oxidoreductase(deaminating)(flavin-containing) (periplasm) (EC 1.4.99.4), no gene assigned.
- 2 H+ + H2O + (-)-Ureidoglycolate → CO2 + Glyoxylate + 2 Ammonium in the cytosol. Ureidoglycolate hydrolase (EC 3.5.3.19), encoded by WP_045109656.1 or BT797_RS12850.

Subsystem: Nitrogen metabolism